One subsystem of EMBL GEMs Pseudomonas resinovorans NBRC 106553, a genome-scale metabolic model of Pseudomonas resinovorans NBRC 106553: 4 reactions and 8 genes.
The model file names no subsystems; reactions are grouped by the subsystem or pathway that their identifiers have in BiGG, VMH, KEGG or MetaCyc, so a group may be only a fragment of its pathway.

- Glycolate + O2 => Glyoxylate + Hydrogen peroxide in the cytosol. Glycolate oxidase (EC 1.1.3.15), encoded by WP_016492720.1 and WP_016492721.1 and WP_016492722.1.
- Glyoxylate + H2O + NAD+ => 2 H+ + NADH + Oxalate in the cytosol. Glyoxylate oxidase, encoded by WP_016492582.1 or WP_016494205.1 or WP_016494356.1.
- Glyoxylate + L-Serine <=> Glycine + Hydroxypyruvate in the cytosol. Serine-glyoxilate aminotransferase (EC 2.6.1.45), encoded by WP_016490710.1.
- Glycine + H2O + O2 => Glyoxylate + Hydrogen peroxide + Ammonium in the cytosol. Glycine oxidase (EC 1.4.3.19, 1.4.3.3), encoded by WP_016490875.1.

Genes: WP_016492582.1, WP_016494205.1, WP_016494356.1, WP_016492720.1, WP_016492721.1, WP_016492722.1, WP_016490875.1, WP_016490710.1

Subsystem: Glyoxylate and dicarboxylate metabolism